One subsystem of Lactobacillus gorillae strain KZ01(T)=JCM19575(T)=DSM28356(T) (Tjmoutinho/Lactobacillus), a genome-scale metabolic model of Limosilactobacillus gorillae: 8 reactions and 6 genes.
The model file names no subsystems; reactions are grouped by the subsystem or pathway that their identifiers have in BiGG, VMH, KEGG or MetaCyc, so a group may be only a fragment of its pathway.

- D-Ribulose5-phosphate => Formate + H+ + 3-4-dihydroxy-2-butanone4-phosphate in the cytosol. D-ribulose 5-phosphate formate-lyase (L-3,4-dihydroxybutan-2-one 4-phosphate-forming) (EC 4.1.99.12), encoded by 1450649_._3_._peg_._803 and 1450649_._3_._peg_._803.
- 4--1-D-Ribitylamino-5-aminouracil + 3-4-dihydroxy-2-butanone4-phosphate <=> 2 H2O + Phosphate + H+ + 6-7-Dimethyl-8--1-D-ribityllumazine in the cytosol. 5-amino-6-(D-ribitylamino)uracil butanedionetransferase (EC 2.5.1.78), encoded by 1450649_._3_._peg_._804.
- H+ + 2 6-7-Dimethyl-8--1-D-ribityllumazine => Riboflavin + 4--1-D-Ribitylamino-5-aminouracil in the cytosol. 6,7-Dimethyl-8-(1-D-ribityl)lumazine:6,7-dimethyl-8-(1-D-ribityl)lumazine 2,3-butanediyltransferase (EC 2.5.1.9), encoded by 1450649_._3_._peg_._802.
- ATP + Riboflavin <=> ADP + FMN + H+ in the cytosol. ATP:riboflavin 5'-phosphotransferase (EC 2.7.1.26), encoded by 1450649_._3_._peg_._813 and 1450649_._3_._peg_._813.
- ATP + FMN => PPi + FAD in the cytosol. ATP:FMN adenylyltransferase (EC 2.7.7.2), encoded by 1450649_._3_._peg_._813 and 1450649_._3_._peg_._813.
- 3 H2O + GTP => PPi + Formate + 3 H+ + 2,5-Diamino-6-(5'-phosphoribosylamino)-4-pyrimidineone in the cytosol. GTP 7,8-8,9-dihydrolase (diphosphate-forming) (EC 3.5.4.25), encoded by 1450649_._3_._peg_._803.
- H2O + H+ + 2,5-Diamino-6-(5'-phosphoribosylamino)-4-pyrimidineone => NH3 + 5-Amino-6--5-phosphoribosylaminouracil in the cytosol. 2,5-Diamino-6-hydroxy-4-(5-phosphoribosylamino)-pyrimidine 2-aminohydrolase (EC 3.5.4.26), encoded by (1450649_._3_._peg_._801 and 1450649_._3_._peg_._801) or 1450649_._3_._peg_._1100.
- NADP + 5-Amino-6--5-phosphoribitylaminouracil <=> NADPH + H+ + 5-Amino-6--5-phosphoribosylaminouracil in the cytosol. 5-amino-6-(5-phosphoribitylamino)uracil:NADP+ 1'-oxidoreductase (EC 1.1.1.193), encoded by 1450649_._3_._peg_._801 or 1450649_._3_._peg_._801.

Subsystem: Riboflavin metabolism